Pelo
Organism: Mus musculus (translated from human by orthology)
Evidence: text mining, prediction, high-throughput screens or automatic expansion of pathway diagrams; not curated as such by hand
Identifier: Q80X73
Protein name: Protein pelota homolog

Text-mined or predicted regulation:
1. Transcription factors without a cited paper, each regulates transcription of Pelo: Cebpa, Ctcf, Ets1, Hnf4a, Spi1, Stat1 [PAZAR, DoRothEA confidence D]